IMP biosynthesis via de novo pathway in Novosphingobium hassiacum

Class: Purine metabolism. Proteins placed by automatic annotation (unreviewed entries).

Sub-pathway: IMP from 5-formamido-1-(5-phospho-D-ribosyl)imidazole-4-carboxamide
Step 1 of 1: IMP cyclohydrolase (EC 3.5.4.10); phosphoribosylaminoimidazolecarboxamide formyltransferase (EC 2.1.2.3). Genes: purH (GGQ88_001110, A0A7W6EVL8)
  IMP + H2O = 5-formamido-1-(5-phospho-D-ribosyl)imidazole-4-carboxamide [RHEA:18445]
  (6R)-10-formyltetrahydrofolate + 5-amino-1-(5-phospho-beta-D-ribosyl)imidazole-4-carboxamide = 5-formamido-1-(5-phospho-D-ribosyl)imidazole-4-carboxamide + (6S)-5,6,7,8-tetrahydrofolate [RHEA:22192]

Sub-pathway: N(1)-(5-phospho-D-ribosyl)glycinamide from 5-phospho-alpha-D-ribose 1-diphosphate
Step 1 of 2: amidophosphoribosyltransferase (EC 2.4.2.14). Genes: purF (GGQ88_001546, A0A7W5ZZ10)
  5-phospho-beta-D-ribosylamine + L-glutamate + diphosphate = 5-phospho-alpha-D-ribose 1-diphosphate + L-glutamine + H2O [RHEA:14905]
Step 2 of 2: phosphoribosylamine--glycine ligase (EC 6.3.4.13). Genes: purD (GGQ88_001179, A0A7W5ZVP1)
  5-phospho-beta-D-ribosylamine + glycine + ATP = N(1)-(5-phospho-beta-D-ribosyl)glycinamide + ADP + phosphate + H(+) [RHEA:17453]

Sub-pathway: N(2)-formyl-N(1)-(5-phospho-D-ribosyl)glycinamide from N(1)-(5-phospho-D-ribosyl)glycinamide (10-formyl THF route)
Step 1 of 1: phosphoribosylglycinamide formyltransferase 1 (EC 2.1.2.2). Genes: purN (GGQ88_000446, A0A7W5ZSJ6)
  N(1)-(5-phospho-beta-D-ribosyl)glycinamide + (6R)-10-formyltetrahydrofolate = N(2)-formyl-N(1)-(5-phospho-beta-D-ribosyl)glycinamide + (6S)-5,6,7,8-tetrahydrofolate + H(+) [RHEA:15053]

Sub-pathway: 5-amino-1-(5-phospho-D-ribosyl)imidazole from N(2)-formyl-N(1)-(5-phospho-D-ribosyl)glycinamide
Step 1 of 2: phosphoribosylformylglycinamidine synthase (EC 6.3.5.3). Genes: purL (GGQ88_001733, A0A7W5ZYC4), purS (GGQ88_002723, A0A7W6EX32)
  N(2)-formyl-N(1)-(5-phospho-beta-D-ribosyl)glycinamide + L-glutamine + ATP + H2O = 2-formamido-N(1)-(5-O-phospho-beta-D-ribosyl)acetamidine + L-glutamate + ADP + phosphate + H(+) [RHEA:17129]
Step 1 of 2: phosphoribosylformylglycinamidine synthase (EC 6.3.5.3); glutaminase (EC 3.5.1.2). Genes: purQ (GGQ88_002724, A0A7W6EWX1)
  N(2)-formyl-N(1)-(5-phospho-beta-D-ribosyl)glycinamide + L-glutamine + ATP + H2O = 2-formamido-N(1)-(5-O-phospho-beta-D-ribosyl)acetamidine + L-glutamate + ADP + phosphate + H(+) [RHEA:17129]
  L-glutamine + H2O = L-glutamate + NH4(+) [RHEA:15889]
Step 2 of 2: phosphoribosylformylglycinamidine cyclo-ligase (EC 6.3.3.1). Genes: purM (GGQ88_000445, A0A7W6EUR3)
  2-formamido-N(1)-(5-O-phospho-beta-D-ribosyl)acetamidine + ATP = 5-amino-1-(5-phospho-beta-D-ribosyl)imidazole + ADP + phosphate + H(+) [RHEA:23032]

Sub-pathway: 5-amino-1-(5-phospho-D-ribosyl)imidazole-4-carboxylate from 5-amino-1-(5-phospho-D-ribosyl)imidazole (N5-CAIR route)
Step 1 of 2: 5-(carboxyamino)imidazole ribonucleotide synthase (EC 6.3.4.18). Genes: purK (GGQ88_001332, A0A7W6EVE2)
  5-amino-1-(5-phospho-beta-D-ribosyl)imidazole + hydrogencarbonate + ATP = 5-carboxyamino-1-(5-phospho-D-ribosyl)imidazole + ADP + phosphate + 2 H(+) [RHEA:19317]
Step 2 of 2: 5-(carboxyamino)imidazole ribonucleotide mutase (EC 5.4.99.18). Genes: purE (GGQ88_001331, A0A7W5ZYJ8)
  5-carboxyamino-1-(5-phospho-D-ribosyl)imidazole + H(+) = 5-amino-1-(5-phospho-D-ribosyl)imidazole-4-carboxylate [RHEA:13193]

Sub-pathway: 5-amino-1-(5-phospho-D-ribosyl)imidazole-4-carboxamide from 5-amino-1-(5-phospho-D-ribosyl)imidazole-4-carboxylate
Step 1 of 2: phosphoribosylaminoimidazolesuccinocarboxamide synthase (EC 6.3.2.6). Genes: purC (GGQ88_002721, A0A7W6EWK3)
  5-amino-1-(5-phospho-D-ribosyl)imidazole-4-carboxylate + L-aspartate + ATP = (2S)-2-[5-amino-1-(5-phospho-beta-D-ribosyl)imidazole-4-carboxamido]succinate + ADP + phosphate + 2 H(+) [RHEA:22628]
Step 2 of 2: adenylosuccinate lyase (EC 4.3.2.2). Genes: GGQ88_000279 (A0A7W6EUT1)
  N(6)-(1,2-dicarboxyethyl)-AMP = fumarate + AMP [RHEA:16853]
  (2S)-2-[5-amino-1-(5-phospho-beta-D-ribosyl)imidazole-4-carboxamido]succinate = 5-amino-1-(5-phospho-beta-D-ribosyl)imidazole-4-carboxamide + fumarate [RHEA:23920]

Sub-pathway: formate from 10-formyl-5,6,7,8-tetrahydrofolate
Step 1 of 1: formyltetrahydrofolate deformylase (EC 3.5.1.10). Genes: purU (GGQ88_002943, A0A7W5ZX94)
  (6R)-10-formyltetrahydrofolate + H2O = (6S)-5,6,7,8-tetrahydrofolate + formate + H(+) [RHEA:19833]
